# Protein biosynthesis > organelle machinery > mitochondrial ribosome > large ribosomal subunit proteome > component mtRPL1

Organism: Elaeis guineensis
Source: MapMan bin assignment (PLAZA 5.0)

Genes assigned to this bin (1):
- p5.00_sc00135_p0053

Identifier: 17.7.1.1.1
Parent bin: Protein biosynthesis > organelle machinery > mitochondrial ribosome > large ribosomal subunit proteome
